L-methionine biosynthesis via de novo pathway in Roseicella aquatilis

Class: Amino-acid biosynthesis. Proteins placed by automatic annotation (unreviewed entries).

Sub-pathway: L-homocysteine from O-succinyl-L-homoserine
Step 1 of 1. Genes: metZ (EXY23_14195, A0A4R4DLL7)
  O-succinyl-L-homoserine + hydrogen sulfide = L-homocysteine + succinate [RHEA:27826]

Sub-pathway: L-homoserine from L-aspartate
Step 1 of 3: aspartate kinase (EC 2.7.2.4). Genes: EXY23_25035 (A0A4R4D5C2)
  L-aspartate + ATP = 4-phospho-L-aspartate + ADP [RHEA:23776]
Step 2 of 3: aspartate-semialdehyde dehydrogenase (EC 1.2.1.11). Genes: asd (EXY23_26520, A0A4R4D403), asd (EXY23_21265, A0A4R4D906)
  L-aspartate 4-semialdehyde + phosphate + NADP(+) = 4-phospho-L-aspartate + NADPH + H(+) [RHEA:24284]

Sub-pathway: L-methionine from L-homocysteine (MetH route)
Step 1 of 1: methionine synthase (EC 2.1.1.13). Genes: metH (EXY23_24585, A0A4R4D4X6)
  (6S)-5-methyl-5,6,7,8-tetrahydrofolate + L-homocysteine = (6S)-5,6,7,8-tetrahydrofolate + L-methionine [RHEA:11172]

Sub-pathway: O-acetyl-L-homoserine from L-homoserine
Step 1 of 1: homoserine O-acetyltransferase (EC 2.3.1.31). Genes: metXA (EXY23_16320, A0A4R4DFS5)
  L-homoserine + acetyl-CoA = O-acetyl-L-homoserine + CoA [RHEA:13701]

Not placed at a step:
Other members. Genes: EXY23_00740 (A0A4R4DUI0)
